L-methionine biosynthesis via de novo pathway in Pontibacter akesuensis

Class: Amino-acid biosynthesis. Proteins placed by automatic annotation (unreviewed entries).

Sub-pathway: L-homocysteine from O-succinyl-L-homoserine
Step 1 of 1. Genes: metZ (SAMN04487941_3705, A0A1I7KGC7)
  O-succinyl-L-homoserine + hydrogen sulfide = L-homocysteine + succinate [RHEA:27826]

Sub-pathway: L-homoserine from L-aspartate
Step 1 of 3: aspartate kinase (EC 2.7.2.4). Genes: SAMN04487941_2542 (A0A1I7J6K0), SAMN04487941_3666 (A0A1I7KF94)
  L-aspartate + ATP = 4-phospho-L-aspartate + ADP [RHEA:23776]
Step 2 of 3: aspartate-semialdehyde dehydrogenase (EC 1.2.1.11). Genes: asd (SAMN04487941_2994, A0A1I7JL70)
  L-aspartate 4-semialdehyde + phosphate + NADP(+) = 4-phospho-L-aspartate + NADPH + H(+) [RHEA:24284]
Step 3 of 3: homoserine dehydrogenase (EC 1.1.1.3). Genes: SAMN04487941_3663 (A0A1I7KFJ7)
  L-homoserine + NADP(+) = L-aspartate 4-semialdehyde + NADPH + H(+) [RHEA:15761]

Sub-pathway: L-methionine from L-homocysteine (MetH route)
Step 1 of 1: methionine synthase (EC 2.1.1.13). Genes: SAMN04487941_1936 (A0A1I7I5S2)
  (6S)-5-methyl-5,6,7,8-tetrahydrofolate + L-homocysteine = (6S)-5,6,7,8-tetrahydrofolate + L-methionine [RHEA:11172]

Sub-pathway: O-acetyl-L-homoserine from L-homoserine
Step 1 of 1: homoserine O-acetyltransferase (EC 2.3.1.31). Genes: metXA (SAMN04487941_3662, A0A1I7KFH7)
  L-homoserine + acetyl-CoA = O-acetyl-L-homoserine + CoA [RHEA:13701]
